# Amino acid metabolism > amino acid racemization > PLP-independent amino acid racemase

Organism: Allium sativum
Source: MapMan bin assignment (PLAZA 5.0)

Genes assigned to this bin (1):
- Asa1G03999

Identifier: 4.3.2
Parent bin: Amino acid metabolism > amino acid racemization
